Gemmobacter-aquarius (paromita98/RECONSTRUCTION-OF-GENOME-SCALE-METABOLIC-MODEL): D-galactose degradation IV
Organism: Paragemmobacter aquarius
26 reactions and 1 gene.

1. Glycerol:NAD+ oxidoreductase, EC 1.1.1.21, 1.1.1.139
   NAD + Glycerol <-> H+ + NADH + D-Glyceraldehyde  (cytosol)
   Genes: NZ_CP028918_1_2975306_2974503
   KEGG R01036; MetaNetX MNXR95709

2. Glycerol:NADP+ oxidoreductase, EC 1.1.1.21, 1.1.1.139
   NADP + Glycerol <-> H+ + NADPH + D-Glyceraldehyde  (cytosol)
   Genes: NZ_CP028918_1_2975306_2974503
   KEGG R01041; MetaNetX MNXR95711

3. Xylitol:NADP+ oxidoreductase, EC 1.1.1.21, 1.1.1.139
   NADP + Xylitol <-> H+ + NADPH + Xylose  (cytosol)
   Genes: NZ_CP028918_1_2975306_2974503
   KEGG R01431; MetaNetX MNXR105261

4. L-Arabitol:NAD+ 1-oxidoreductase, EC 1.1.1.21, 1.1.1.139
   NAD + L-Lyxitol <-> H+ + NADH + L-Arabinose  (cytosol)
   Genes: NZ_CP028918_1_2975306_2974503
   KEGG R01758; MetaNetX MNXR107157

5. L-Arabitol:NADP+ 1-oxidoreductase, EC 1.1.1.21, 1.1.1.139
   NADP + L-Lyxitol <-> H+ + NADPH + L-Arabinose  (cytosol)
   Genes: NZ_CP028918_1_2975306_2974503
   KEGG R01759; MetaNetX MNXR107158

6. D-Glucitol:NADP+ 1-oxidoreductase, EC 1.1.1.21, 1.1.1.139
   NADP + Sorbitol <-> H+ + D-Glucose + NADPH  (cytosol)
   Genes: NZ_CP028918_1_2975306_2974503

7. Propane-1,2-diol:NAD+ 1-oxidoreductase, EC 1.1.1.21, 1.1.1.139
   NADP + 1,2-Propanediol <-> H+ + NADPH + Lactaldehyde  (cytosol)
   Genes: NZ_CP028918_1_2975306_2974503
   KEGG R02259, R02577; MetaNetX MNXR107414

8. Lactaldehyde:NAD+ 1-oxidoreductase, EC 1.1.1.21, 1.1.1.139
   NAD + Lactaldehyde <-> H+ + NADH + 2-Oxopropanal  (cytosol)
   Genes: NZ_CP028918_1_2975306_2974503
   KEGG R02531, R10715; MetaNetX MNXR95715

9. (R)-Lactaldehyde:NAD+ oxidoreductase, EC 1.1.1.21, 1.1.1.139
   NAD + D-Lactaldehyde <-> H+ + NADH + 2-Oxopropanal  (cytosol)
   Genes: NZ_CP028918_1_2975306_2974503
   KEGG R02527; MetaNetX MNXR101008

10. Lactaldehyde:NAD+ 1-oxidoreductase, EC 1.1.1.21, 1.1.1.139
   NAD + L-Lactaldehyde <-> H+ + NADH + 2-Oxopropanal  (cytosol)
   Genes: NZ_CP028918_1_2975306_2974503

11. Alditol:NAD+ 1-oxidoreductase, EC 1.1.1.21, 1.1.1.139
   NAD + Alditol <-> H+ + NADH + Aldose  (cytosol)
   Genes: NZ_CP028918_1_2975306_2974503
   KEGG R02819; MetaNetX MNXR107749

12. Alditol:NADP+ 1-oxidoreductase, EC 1.1.1.21, 1.1.1.139
   NADP + Alditol <-> H+ + NADPH + Aldose  (cytosol)
   Genes: NZ_CP028918_1_2975306_2974503
   KEGG R02820; MetaNetX MNXR107750

13. galactitol:NAD+ 1-oxidoreductase, EC 1.1.1.21, 1.1.1.139
   H+ + NADH + Galactose <-> NAD + Dulcose  (cytosol)
   Genes: NZ_CP028918_1_2975306_2974503
   KEGG R01093; MetaNetX MNXR106821

14. galactitol:NADP+ 1-oxidoreductase, EC 1.1.1.21, 1.1.1.139
   H+ + NADPH + Galactose <-> NADP + Dulcose  (cytosol)
   Genes: NZ_CP028918_1_2975306_2974503
   KEGG R01095; MetaNetX MNXR100003

15. galactitol:NAD+ 1-oxidoreductase, EC 1.1.1.21, 1.1.1.139
   H+ + NADH + beta D-Galactose <-> NAD + Dulcose  (cytosol)
   Genes: NZ_CP028918_1_2975306_2974503

16. galactitol:NAD+ 1-oxidoreductase, EC 1.1.1.21, 1.1.1.139
   H+ + NADH + alpha-D-Galactose <-> NAD + Dulcose  (cytosol)
   Genes: NZ_CP028918_1_2975306_2974503

17. galactitol:NADP+ 1-oxidoreductase, EC 1.1.1.21, 1.1.1.139
   H+ + NADPH + beta D-Galactose <-> NADP + Dulcose  (cytosol)
   Genes: NZ_CP028918_1_2975306_2974503

18. galactitol:NADP+ 1-oxidoreductase, EC 1.1.1.21, 1.1.1.139
   H+ + NADPH + alpha-D-Galactose <-> NADP + Dulcose  (cytosol)
   Genes: NZ_CP028918_1_2975306_2974503

19. xylitol:NADP+ oxidoreductase, EC 1.1.1.21, 1.1.1.139
   NADP + Xylitol <-> H+ + NADPH + alpha-D-Xylose  (cytosol)
   Genes: NZ_CP028918_1_2975306_2974503

20. xylitol:NADP+ oxidoreductase, EC 1.1.1.21, 1.1.1.139
   NADP + Xylitol <-> H+ + NADPH + beta-D-Xylose  (cytosol)
   Genes: NZ_CP028918_1_2975306_2974503

21. L-Arabitol:NAD+ 1-oxidoreductase, EC 1.1.1.21, 1.1.1.139
   NAD + L-Lyxitol <-> H+ + NADH + beta-L-Arabinose  (cytosol)
   Genes: NZ_CP028918_1_2975306_2974503

22. L-Arabitol:NADP+ 1-oxidoreductase, EC 1.1.1.21, 1.1.1.139
   NADP + L-Lyxitol <-> H+ + NADPH + beta-L-Arabinose  (cytosol)
   Genes: NZ_CP028918_1_2975306_2974503

23. L-Arabitol:NAD+ 1-oxidoreductase, EC 1.1.1.21, 1.1.1.139
   NAD + L-Lyxitol <-> H+ + NADH + alpha-L-Arabinose  (cytosol)
   Genes: NZ_CP028918_1_2975306_2974503

24. L-Arabitol:NADP+ 1-oxidoreductase, EC 1.1.1.21, 1.1.1.139
   NADP + L-Lyxitol <-> H+ + NADPH + alpha-L-Arabinose  (cytosol)
   Genes: NZ_CP028918_1_2975306_2974503

25. Propane-1,2-diol:NAD+ 1-oxidoreductase, EC 1.1.1.21, 1.1.1.139
   NADP + (2S)-propane-1,2-diol <-> H+ + NADPH + L-Lactaldehyde  (cytosol)
   Genes: NZ_CP028918_1_2975306_2974503

26. Propane-1,2-diol:NAD+ 1-oxidoreductase, EC 1.1.1.21, 1.1.1.139
   NADP + (R)-1,2-Propanediol <-> H+ + NADPH + D-Lactaldehyde  (cytosol)
   Genes: NZ_CP028918_1_2975306_2974503